Bacteroides thetaiotaomicron BFG-169

Carbohydrate-active enzymes of this genome, by CAZy family (locus or protein name [GenBank protein]).
Taxonomy ID: 818
Lineage: cellular organisms; Bacteria; Pseudomonadati; FCB group; Bacteroidota/Chlorobiota group; Bacteroidota; Bacteroidia; Bacteroidales; Bacteroidaceae; Bacteroides
Glycoside Hydrolases (GH) in 300 proteins; GlycosylTransferases (GT) in 85 proteins; Polysaccharide Lyases (PL) in 24 proteins; Carbohydrate Esterases (CE) in 23 proteins; Carbohydrate-Binding Modules (CBM) in 45 proteins

GH2
  NXY45_09640 [UVP44098.1]
  NXY45_14640 [UVP40739.1]
  NXY45_09860 [UVP44141.1]
  NXY45_04935 [UVP43209.1]
  NXY45_09610 [UVP44092.1]
  NXY45_15885 [UVP40972.1]
  NXY45_01780 [UVP42629.1]
  NXY45_14625 [UVP40736.1]
  NXY45_17060 [UVP41192.1]
  NXY45_05955 [UVP43401.1]
  NXY45_02915 [UVP42834.1]
  NXY45_10175 [UVP44202.1]
  NXY45_15770 [UVP40950.1]
  NXY45_03250 [UVP42893.1]
  NXY45_09130 [UVP43998.1]
  NXY45_09650 [UVP44100.1]
  NXY45_21405 [UVP42006.1]
  NXY45_04980 [UVP43217.1]
  NXY45_20640 [UVP41860.1]
  NXY45_09675 [UVP44105.1]
  NXY45_15775 [UVP40951.1]
  NXY45_04080 [UVP43049.1]
  NXY45_12540 [UVP40348.1]
  NXY45_12630 [UVP40364.1]
  NXY45_02885 [UVP44345.1]
  NXY45_21365 [UVP44472.1]
  NXY45_05210 [UVP43261.1]
GH2+CBM32
  NXY45_01170 [UVP42521.1]
  NXY45_09255 [UVP44023.1]
GH3
  NXY45_01205 [UVP42528.1]
  NXY45_04285 [UVP43088.1]
  NXY45_12780 [UVP44412.1]
  NXY45_21415 [UVP42008.1]
  NXY45_03340 [UVP42910.1]
  NXY45_03925 [UVP43019.1]
  NXY45_21885 (BglX) [UVP42090.1]
  NXY45_14450 [UVP40705.1]
  NXY45_06245 (BglX) [UVP43455.1]
  NXY45_05090 [UVP43238.1]
  NXY45_21425 [UVP42010.1]
  NXY45_06355 [UVP43475.1]
  NXY45_14485 [UVP40712.1]
GH5
  NXY45_06360 [UVP43476.1]
GH13
  NXY45_20840 (PulA) [UVP41898.1]
  NXY45_12650 (PulA) [UVP40367.1]
  NXY45_16795 [UVP41143.1]
  NXY45_16785 [UVP41141.1]
  NXY45_12655 [UVP40368.1]
  NXY45_07540 [UVP43697.1]
GH13+CBM58+GH13
  NXY45_07510 [UVP43691.1]
GH16
  NXY45_06705 [UVP43538.1]
  NXY45_06715 [UVP43540.1]
  NXY45_01525 [UVP42587.1]
  NXY45_02740 [UVP42802.1]
GH16+GH43
  NXY45_07440 [UVP43677.1]
GH18
  NXY45_08955 [UVP43964.1]
  NXY45_03560 [UVP42952.1]
  NXY45_15570 [UVP40915.1]
  NXY45_07780 [UVP43743.1]
  NXY45_14500 [UVP40715.1]
  NXY45_15520 [UVP40906.1]
  NXY45_20670 [UVP41866.1]
  NXY45_02745 [UVP42803.1]
  NXY45_18660 [UVP41489.1]
  NXY45_10985 [UVP40055.1]
  NXY45_15540 [UVP40910.1]
  NXY45_12755 [UVP40385.1]
  NXY45_03535 [UVP42947.1]
  NXY45_18665 [UVP41490.1]
GH20
  NXY45_14495 [UVP40714.1]
  NXY45_10655 [UVP44294.1]
  NXY45_08385 [UVP43857.1]
  NXY45_10925 [UVP40045.1]
  NXY45_12615 [UVP44409.1]
  NXY45_14630 [UVP40737.1]
  NXY45_14635 [UVP40738.1]
  NXY45_15505 [UVP40903.1]
  NXY45_14470 [UVP40709.1]
  NXY45_20645 [UVP41861.1]
  NXY45_14615 [UVP40735.1]
  NXY45_06710 [UVP43539.1]
  NXY45_18380 [UVP41434.1]
  NXY45_03580 [UVP42956.1]
  NXY45_12850 [UVP40403.1]
  NXY45_20615 [UVP41856.1]
  NXY45_06645 [UVP43528.1]
GH23
  NXY45_13260 [UVP44418.1]
  NXY45_11340 [UVP40120.1]
GH23+CBM50
  NXY45_09015 [UVP43976.1]
GH24
  NXY45_03820 [UVP43000.1]
GH25
  NXY45_13805 [UVP40584.1]
GH27
  NXY45_03940 [UVP43022.1]
GH27+CBM35
  NXY45_09660 [UVP44102.1]
  NXY45_01680 [UVP42614.1]
GH28
  NXY45_09590 [UVP44088.1]
  NXY45_00815 [UVP42458.1]
  NXY45_09505 [UVP44073.1]
  NXY45_00915 [UVP42478.1]
  NXY45_09630 [UVP44096.1]
  NXY45_09600 [UVP44090.1]
  NXY45_09620 [UVP44094.1]
  NXY45_15650 [UVP40929.1]
  NXY45_09890 [UVP44147.1]
  NXY45_09670 [UVP44104.1]
GH29
  NXY45_00275 [UVP42355.1]
  NXY45_20635 [UVP44468.1]
  NXY45_21715 [UVP42064.1]
  NXY45_08800 [UVP44390.1]
  NXY45_12775 [UVP40389.1]
  NXY45_03255 [UVP42894.1]
  NXY45_08010 [UVP43788.1]
  NXY45_07365 [UVP43662.1]
GH30
  NXY45_05080 [UVP43236.1]
  NXY45_03505 [UVP42941.1]
  NXY45_03425 [UVP42926.1]
GH31
  NXY45_05020 [UVP43225.1]
  NXY45_13945 [UVP40611.1]
  NXY45_07345 [UVP43658.1]
  NXY45_00755 [UVP42446.1]
  NXY45_04050 [UVP43044.1]
  NXY45_04045 [UVP43043.1]
GH31+CBM32
  NXY45_04335 [UVP43097.1]
GH32
  NXY45_04030 [UVP43040.1]
  NXY45_21325 [UVP44471.1]
  NXY45_21320 [UVP41992.1]
  NXY45_21350 [UVP41997.1]
GH35
  NXY45_06720 [UVP43541.1]
  NXY45_09690 [UVP44108.1]
GH35+CBM32
  NXY45_07325 [UVP43654.1]
  NXY45_13720 [UVP40567.1]
GH36
  NXY45_05565 [UVP43329.1]
  NXY45_04245 [UVP43080.1]
  NXY45_08005 [UVP43787.1]
  NXY45_04235 [UVP43078.1]
GH38
  NXY45_03930 [UVP43020.1]
  NXY45_09245 [UVP44021.1]
GH38+CBM32
  NXY45_07895 [UVP43765.1]
GH43
  NXY45_14065 [UVP40635.1]
  NXY45_04090 [UVP43051.1]
  NXY45_14055 [UVP40633.1]
  NXY45_02880 [UVP42828.1]
  NXY45_02955 [UVP42840.1]
  NXY45_07445 [UVP43678.1]
  NXY45_15635 [UVP40926.1]
  NXY45_21890 [UVP42091.1]
  NXY45_14020 [UVP40626.1]
  NXY45_05965 [UVP43403.1]
  NXY45_04140 [UVP43060.1]
  NXY45_03210 [UVP42886.1]
  NXY45_22875 [UVP42280.1]
  NXY45_13595 [UVP40542.1]
  NXY45_05975 [UVP44376.1]
  NXY45_13590 [UVP40541.1]
  NXY45_02930 [UVP44347.1]
  NXY45_07330 [UVP43655.1]
  NXY45_00765 (fragment) [UVP42448.1]
  NXY45_07400 [UVP43669.1]
  NXY45_05820 [UVP43377.1]
GH43+CBM91
  NXY45_09365 [UVP44045.1]
  NXY45_13045 [UVP40436.1]
  NXY45_07380 [UVP43665.1]
  NXY45_09880 [UVP44145.1]
GH43+CBM91+GH43
  NXY45_07335 [UVP43656.1]
GH43+CBMnc
  NXY45_07360 [UVP43661.1]
GH43+GH42
  NXY45_09615 [UVP44093.1]
GH51
  NXY45_14060 [UVP40634.1]
  NXY45_04100 [UVP43053.1]
  NXY45_13980 [UVP40618.1]
  NXY45_07340 [UVP43657.1]
GH53
  NXY45_12545 [UVP40349.1]
GH57
  NXY45_10490 [UVP44261.1]
GH66
  NXY45_04055 [UVP43045.1]
GH73
  NXY45_11850 [UVP40216.1]
GH73+CBM50+CBM50
  NXY45_19910 [UVP41724.1]
GH76
  NXY45_04995 [UVP43220.1]
  NXY45_06015 [UVP43410.1]
  NXY45_02925 [UVP42835.1]
  NXY45_07990 (fragment) [UVP43784.1]
  NXY45_21945 [UVP42101.1]
  NXY45_05025 [UVP43226.1]
  NXY45_07980 [UVP43782.1]
  NXY45_07935 [UVP43773.1]
  NXY45_06000 [UVP43407.1]
GH78
  NXY45_09655 [UVP44101.1]
  NXY45_15730 [UVP40942.1]
  NXY45_01400 [UVP42562.1]
  NXY45_09645 [UVP44099.1]
  NXY45_09265 [UVP44025.1]
  NXY45_01405 [UVP42563.1]
  NXY45_15645 [UVP40928.1]
GH78+GH33
  NXY45_15670 [UVP40933.1]
GH84
  NXY45_10930 [UVP40046.1]
GH88
  NXY45_05250 [UVP43268.1]
  NXY45_13050 [UVP40437.1]
  NXY45_12495 [UVP40339.1]
GH89
  NXY45_14490 [UVP40713.1]
  NXY45_03025 [UVP42851.1]
  NXY45_14445 [UVP44424.1]
  NXY45_10760 [UVP44314.1]
GH92
  NXY45_22840 [UVP42273.1]
  NXY45_08845 [UVP43944.1]
  NXY45_21370 [UVP44473.1]
  NXY45_06030 [UVP43413.1]
  NXY45_03900 [UVP43014.1]
  NXY45_04990 [UVP43219.1]
  NXY45_07945 [UVP43775.1]
  NXY45_00310 [UVP42362.1]
  NXY45_08975 [UVP43968.1]
  NXY45_09250 [UVP44022.1]
  NXY45_08830 [UVP43941.1]
  NXY45_07885 [UVP43763.1]
  NXY45_22870 [UVP42279.1]
  NXY45_06045 [UVP43415.1]
  NXY45_08990 [UVP43971.1]
  NXY45_08970 [UVP43967.1]
  NXY45_09355 [UVP44043.1]
  NXY45_08835 [UVP43942.1]
  NXY45_08345 [UVP43849.1]
  NXY45_04230 [UVP43077.1]
  NXY45_21915 [UVP42096.1]
  NXY45_15600 [UVP40920.1]
  NXY45_09350 [UVP44042.1]
GH95
  NXY45_12620 [UVP40362.1]
  NXY45_21410 [UVP42007.1]
  NXY45_15685 [UVP44435.1]
  NXY45_04255 [UVP43082.1]
GH97
  NXY45_12985 [UVP40424.1]
  NXY45_03510 [UVP42942.1]
  NXY45_07355 [UVP43660.1]
  NXY45_04295 [UVP43090.1]
  NXY45_14475 [UVP40710.1]
  NXY45_21880 [UVP42089.1]
  NXY45_04985 [UVP43218.1]
  NXY45_12260 [UVP40294.1]
  NXY45_07535 [UVP43696.1]
  NXY45_17430 [UVP41259.1]
  NXY45_00810 [UVP42457.1]
  NXY45_06965 [UVP43588.1]
  NXY45_07385 [UVP43666.1]
GH99
  NXY45_08365 [UVP43853.1]
GH105
  NXY45_15680 [UVP40935.1]
  NXY45_09825 [UVP44134.1]
  NXY45_09835 [UVP44136.1]
  NXY45_02920 [UVP44346.1]
  NXY45_02975 [UVP42842.1]
  NXY45_03015 [UVP42849.1]
  NXY45_02900 [UVP42831.1]
  NXY45_07455 [UVP43680.1]
  NXY45_09430 [UVP44058.1]
GH105+PL33
  NXY45_03220 [UVP42888.1]
GH106
  NXY45_15870 [UVP40969.1]
  NXY45_09585 [UVP44087.1]
GH109
  NXY45_10185 [UVP44204.1]
  NXY45_10230 [UVP44213.1]
GH110
  NXY45_10225 [UVP44212.1]
  NXY45_06970 [UVP43589.1]
GH115
  NXY45_03030 [UVP42852.1]
  NXY45_05960 [UVP43402.1]
  NXY45_03205 [UVP42885.1]
GH123
  NXY45_12845 [UVP40402.1]
  NXY45_02155 [UVP42698.1]
GH125
  NXY45_07930 [UVP43772.1]
  NXY45_06035 [UVP44378.1]
GH127
  NXY45_07395 [UVP43668.1]
  NXY45_15720 [UVP40940.1]
GH130
  NXY45_15595 [UVP40919.1]
  NXY45_09360 [UVP44044.1]
  NXY45_07925 [UVP43771.1]
  NXY45_03435 [UVP42928.1]
  NXY45_02905 [UVP42832.1]
GH133
  NXY45_10480 [UVP44259.1]
GH137+GH2+CBM57+CBM97
  NXY45_15755 [UVP40947.1]
GH138
  NXY45_15750 [UVP40946.1]
GH139
  NXY45_15880 [UVP40971.1]
GH140
  NXY45_15675 [UVP40934.1]
GH141
  NXY45_15725 [UVP40941.1]
  NXY45_13940 [UVP40610.1]
GH143+GH142
  NXY45_15640 [UVP40927.1]
GH144
  NXY45_06240 [UVP43454.1]
GH146
  NXY45_13985 [UVP40619.1]
  NXY45_13010 [UVP40429.1]
GH147
  NXY45_12565 (fragment) [UVP40353.1]
GH154
  NXY45_03400 [UVP42921.1]
  NXY45_07410 [UVP43671.1]
GH163
  NXY45_15585 [UVP44433.1]
GH171
  NXY45_22970 [UVP42298.1]
GH182
  NXY45_02890 [UVP42829.1]
GH195+GH43
  NXY45_21430 [UVP42011.1]
GHnc
  NXY45_00820 [UVP42459.1]
  NXY45_21385 [UVP42002.1]
GT1
  NXY45_13445 [UVP40512.1]
GT2
  NXY45_05370 [UVP43291.1]
  NXY45_06450 [UVP43493.1]
  NXY45_07490 [UVP43687.1]
  NXY45_05410 [UVP43298.1]
  NXY45_15090 [UVP40823.1]
  NXY45_15050 [UVP40815.1]
  NXY45_14675 [UVP40746.1]
  NXY45_05365 [UVP43290.1]
  NXY45_12205 [UVP40284.1]
  NXY45_03200 [UVP42884.1]
  NXY45_15140 [UVP40833.1]
  NXY45_18970 [UVP41544.1]
  NXY45_18950 [UVP41540.1]
  NXY45_17875 [UVP41335.1]
  NXY45_10375 [UVP44238.1]
  NXY45_20760 [UVP41883.1]
  NXY45_18955 [UVP41541.1]
  NXY45_21075 [UVP41943.1]
  NXY45_15060 [UVP40817.1]
  NXY45_05375 [UVP43292.1]
  NXY45_05345 [UVP43286.1]
  NXY45_15145 [UVP40834.1]
  NXY45_13530 [UVP40529.1]
  NXY45_00045 [UVP42312.1]
  NXY45_21870 [UVP42087.1]
  NXY45_05450 [UVP43306.1]
GT2+GTnc
  NXY45_05340 [UVP43285.1]
GT3
  NXY45_18710 [UVP41499.1]
GT4
  NXY45_14150 [UVP40651.1]
  NXY45_15070 [UVP40819.1]
  NXY45_05350 [UVP43287.1]
  NXY45_14680 (fragment) [UVP40747.1]
  NXY45_03160 [UVP42876.1]
  NXY45_14685 [UVP40748.1]
  NXY45_14185 [UVP40658.1]
  NXY45_13485 (fragment) [UVP40520.1]
  NXY45_00030 [UVP42309.1]
  NXY45_17890 [UVP41338.1]
  NXY45_10380 [UVP44239.1]
  NXY45_20730 [UVP41878.1]
  NXY45_20750 [UVP41882.1]
  NXY45_10485 [UVP44260.1]
  NXY45_14700 [UVP40751.1]
  NXY45_14175 [UVP40656.1]
  NXY45_03195 [UVP42883.1]
  NXY45_17855 [UVP41331.1]
  NXY45_14170 [UVP40655.1]
  NXY45_03150 [UVP42874.1]
  NXY45_05360 [UVP43289.1]
  NXY45_14670 [UVP40745.1]
  NXY45_21090 [UVP41946.1]
  NXY45_16890 [UVP41159.1]
  NXY45_14710 [UVP40753.1]
  NXY45_10370 [UVP44237.1]
  NXY45_15065 [UVP40818.1]
  NXY45_05355 [UVP43288.1]
GT5
  NXY45_10500 (fragment) [UVP44263.1]
GT14
  NXY45_05400 [UVP43297.1]
GT19
  NXY45_09040 (LpxB) [UVP43981.1]
GT25
  NXY45_18975 [UVP41545.1]
GT28
  NXY45_05730 (MurG) [UVP43360.1]
GT30
  NXY45_02135 [UVP42694.1]
GT32
  NXY45_07900 [UVP43766.1]
  NXY45_07905 [UVP43767.1]
GT35
  NXY45_18705 [UVP41498.1]
GT51
  NXY45_17130 [UVP41204.1]
  NXY45_01305 [UVP42546.1]
  NXY45_13130 (PbpC) [UVP40451.1]
  NXY45_14985 (MtgA) [UVP40803.1]
GT101
  NXY45_15075 [UVP40820.1]
GT119
  NXY45_08125 (RodA) [UVP43811.1]
  NXY45_05735 [UVP43361.1]
GT121
  NXY45_06060 [UVP43418.1]
  NXY45_17535 [UVP41273.1]
  NXY45_06120 [UVP43430.1]
GT122
  NXY45_17885 [UVP41337.1]
GT129
  NXY45_18960 (fragment) [UVP41542.1]
  NXY45_18965 (fragment) [UVP41543.1]
GTnc
  NXY45_17880 [UVP41336.1]
  NXY45_16925 [UVP41166.1]
  NXY45_15095 [UVP40824.1]
  NXY45_05325 [UVP43282.1]
  NXY45_19590 [UVP41662.1]
PL1
  NXY45_09470 [UVP44066.1]
  NXY45_09485 [UVP44069.1]
  NXY45_15895 [UVP40973.1]
  NXY45_09465 [UVP44065.1]
  NXY45_15625 [UVP40924.1]
PL8
  NXY45_03225 [UVP44352.1]
  NXY45_05130 [UVP43246.1]
  NXY45_05260 [UVP43269.1]
PL9
  NXY45_09805 [UVP44130.1]
  NXY45_09870 [UVP44143.1]
PL10
  NXY45_00545 (PelA) [UVP42408.1]
PL11
  NXY45_09830 [UVP44135.1]
  NXY45_09635 [UVP44097.1]
PL12
  NXY45_12490 [UVP40338.1]
  NXY45_12515 [UVP40343.1]
PL13
  NXY45_12580 [UVP40356.1]
PL15
  NXY45_12465 [UVP40333.1]
PL26
  NXY45_09815 [UVP44132.1]
PL27
  NXY45_13585 [UVP40540.1]
PL29
  NXY45_05150 [UVP43250.1]
PL33
  NXY45_11005 [UVP40059.1]
PL40
  NXY45_12955 [UVP40420.1]
PL42
  NXY45_07450 [UVP43679.1]
CE4
  NXY45_04690 [UVP43162.1]
CE7
  NXY45_01410 [UVP42564.1]
CE8
  NXY45_09435 [UVP44059.1]
CE9
  NXY45_17470 (NagA) [UVP41266.1]
  NXY45_06345 (NagA) [UVP43473.1]
  NXY45_17465 (NagA) [UVP41265.1]
CE11
  NXY45_09985 [UVP44166.1]
CE12
  NXY45_09605 [UVP44091.1]
CE12+CE12
  NXY45_09820 [UVP44133.1]
CE12+CE8
  NXY45_09440 [UVP44060.1]
CE19
  NXY45_15655 [UVP40930.1]
CE20
  NXY45_04205 [UVP43072.1]
  NXY45_09345 [UVP44041.1]
  NXY45_06975 [UVP43590.1]
  NXY45_14620 [UVP44426.1]
  NXY45_21420 [UVP42009.1]
  NXY45_04240 [UVP43079.1]
  NXY45_15875 [UVP40970.1]
  NXY45_14560 [UVP40725.1]
  NXY45_04345 [UVP43099.1]
  NXY45_06655 [UVP43530.1]
CEnc
  NXY45_09855 [UVP44140.1]
CBM6
  NXY45_12965 (fragment) [UVP44415.1]
  NXY45_04260 [UVP43083.1]
CBM13+GH2
  NXY45_00270 [UVP44486.1]
CBM20+CBM20+GH77
  NXY45_00020 [UVP42307.1]
CBM32
  NXY45_03370 [UVP42915.1]
  NXY45_03515 [UVP42943.1]
  NXY45_03365 [UVP42914.1]
  NXY45_09080 [UVP43988.1]
  NXY45_00780 [UVP42451.1]
  NXY45_00285 [UVP42357.1]
  NXY45_16370 [UVP41063.1]
CBM50
  NXY45_08655 [UVP43909.1]
  NXY45_16125 [UVP41018.1]
CBM50+CBM50+CBM50
  NXY45_18045 [UVP41368.1]
CBM62
  NXY45_17570 [UVP41279.1]
CBM93+GH33
  NXY45_14610 [UVP40734.1]
  NXY45_06640 [UVP43527.1]
CBMnc
  NXY45_10435 [UVP44250.1]
  NXY45_21400 [UVP42005.1]
  NXY45_09705 [UVP44111.1]
  NXY45_10340 [UVP44231.1]
  NXY45_06950 [UVP43585.1]
  NXY45_10190 [UVP44205.1]
  NXY45_10330 [UVP44229.1]
  NXY45_06090 [UVP43424.1]
  NXY45_10195 [UVP44206.1]